Beta-ketoadipate pathway in Phreatobacter oligotrophus

Class: Aromatic compound metabolism. Proteins placed by automatic annotation (unreviewed entries).

Sub-pathway: 5-oxo-4,5-dihydro-2-furylacetate from catechol
Step 3 of 3: muconolactone Delta-isomerase (EC 5.3.3.4). Genes: C8P69_110153 (A0A2T4YY64)
  (S)-muconolactone = (4,5-dihydro-5-oxofuran-2-yl)-acetate [RHEA:12348]
